Carbohydrate-active enzymes of one genome, by CAZy family (locus or protein name [GenBank protein]).
Glycoside Hydrolases (GH) in 66 proteins; GlycosylTransferases (GT) in 46 proteins; Polysaccharide Lyases (PL) in 8 proteins; Carbohydrate Esterases (CE) in 5 proteins; Carbohydrate-Binding Modules (CBM) in 13 proteins

GH1 (9): ACMYSN_07060 [XXD10552.1]; ACMYSN_21540 [XXD08649.1]; ACMYSN_08560 [XXD10824.1]; ACMYSN_20335 [XXD08430.1]; ACMYSN_20425 [XXD08448.1]; ACMYSN_19660 [XXD08309.1]; ACMYSN_19070 [XXD08203.1]; ACMYSN_22945 [XXD08908.1]; ACMYSN_01180 [XXD09464.1]
GH2 (2): ACMYSN_18185 (EbgA) [XXD08044.1]; ACMYSN_01710 [XXD09558.1]
GH3 (5): ACMYSN_03785 [XXD09948.1]; ACMYSN_05155 (NagZ) [XXD10205.1]; ACMYSN_23090 [XXD08934.1]; ACMYSN_00455 [XXD09332.1]; ACMYSN_22985 (BglX) [XXD08916.1]
GH4 (4): ACMYSN_14925 [XXD07447.1]; ACMYSN_12985 [XXD07105.1]; ACMYSN_03905 [XXD09971.1]; ACMYSN_15315 [XXD07515.1]
GH5+CBM35 (1): ACMYSN_05855 [XXD10330.1]
GH8 (2): ACMYSN_16060 (BcsZ) [XXD07650.1]; ACMYSN_16010 [XXD07640.1]
GH13 (3): ACMYSN_12365 (TreC) [XXD06990.1]; ACMYSN_23940 (AmyA) [XXD09081.1]; ACMYSN_15785 [XXD07602.1]
GH19 (1): ACMYSN_02245 [XXD09662.1]
GH23 (5): ACMYSN_11400 (SltY) [XXD11347.1]; ACMYSN_13255 [XXD07156.1]; ACMYSN_21265 (MltF) [XXD08596.1]; ACMYSN_24665 (EmtA) [XXD09213.1]; ACMYSN_18725 (MltC) [XXD08137.1]
GH23+CBM50+CBM50 (1): ACMYSN_10225 (MltD) [XXD11131.1]
GH24 (1): ACMYSN_04285 [XXD10042.1]
GH28 (1): ACMYSN_09695 [XXD11036.1]
GH31 (2): ACMYSN_15305 (YicI) [XXD07513.1]; ACMYSN_07035 [XXD10547.1]
GH32 (2): ACMYSN_19600 [XXD08299.1]; ACMYSN_08545 [XXD10822.1]
GH36 (1): ACMYSN_14445 [XXD07362.1]
GH37 (2): ACMYSN_24675 [XXD09215.1]; ACMYSN_16120 [XXD07660.1]
GH39 (1): ACMYSN_17775 [XXD07971.1]
GH42 (3): ACMYSN_03120 [XXD09822.1]; ACMYSN_12510 [XXD07019.1]; ACMYSN_09060 [XXD10916.1]
GH43 (1): ACMYSN_10805 [XXD11234.1]
GH43+CBM91 (3): ACMYSN_12185 [XXD11483.1]; ACMYSN_06120 [XXD10382.1]; ACMYSN_06115 [XXD10381.1]
GH53 (1): ACMYSN_09065 [XXD10917.1]
GH63 (1): ACMYSN_18160 (YgjK) [XXD08039.1]
GH77 (1): ACMYSN_16625 (MalQ) [XXD07754.1]
GH102 (1): ACMYSN_19830 (MltA) [XXD08338.1]
GH103 (1): ACMYSN_20505 (MltB) [XXD08463.1]
GH105 (1): ACMYSN_24140 [XXD09113.1]
GH127 (1): ACMYSN_15695 [XXD07586.1]
GH171 (1): ACMYSN_23080 [XXD08932.1]
GH186 (2): ACMYSN_03175 [XXD09833.1]; ACMYSN_05370 (MdoG) [XXD10244.1]
GHnc (2): ACMYSN_15790 [XXD07603.1]; ACMYSN_03635 [XXD09919.1]
GT2 (11): ACMYSN_16250 (ArnC) [XXD07683.1]; ACMYSN_16325 [XXD07698.1]; ACMYSN_15490 [XXD07548.1]; ACMYSN_16050 (BcsA) [XXD07648.1]; ACMYSN_05365 (MdoH) [XXD10243.1]; ACMYSN_23525 [XXD09011.1]; ACMYSN_10055 [XXD11101.1]; ACMYSN_15565 [XXD07563.1]; ACMYSN_23605 [XXD09027.1]; ACMYSN_15990 (BcsA) [XXD07637.1]; ACMYSN_15500 [XXD07550.1]
GT4 (8): ACMYSN_06310 [XXD10415.1]; ACMYSN_23515 [XXD09009.1]; ACMYSN_10065 [XXD11103.1]; ACMYSN_23520 [XXD09010.1]; ACMYSN_15510 [XXD07552.1]; ACMYSN_15505 [XXD07551.1]; ACMYSN_23510 [XXD09008.1]; ACMYSN_10060 [XXD11102.1]
GT5 (1): ACMYSN_16585 (GlgA) [XXD07746.1]
GT9 (5): ACMYSN_15515 (RfaQ) [XXD07553.1]; ACMYSN_04130 [XXD11557.1]; ACMYSN_15525 [XXD07555.1]; ACMYSN_15540 (RfaC) [XXD07558.1]; ACMYSN_15545 (RfaF) [XXD07559.1]
GT19 (1): ACMYSN_10370 (LpxB) [XXD11153.1]
GT20 (1): ACMYSN_24125 (OtsA) [XXD09110.1]
GT26 (1): ACMYSN_13980 (WecG) [XXD07277.1]
GT28 (1): ACMYSN_10905 (MurG) [XXD11254.1]
GT30 (1): ACMYSN_15495 (WaaA) [XXD07549.1]
GT35 (2): ACMYSN_16620 (MalP) [XXD07753.1]; ACMYSN_16590 (GlgP) [XXD07747.1]
GT51 (4): ACMYSN_17455 (MtgA) [XXD07910.1]; ACMYSN_16725 (MrcA) [XXD07771.1]; ACMYSN_10525 (MrcB) [XXD11183.1]; ACMYSN_21430 (PbpC) [XXD08628.1]
GT56 (1): ACMYSN_13990 [XXD07279.1]
GT73 (1): ACMYSN_15535 [XXD07557.1]
GT83 (1): ACMYSN_16265 (ArnT) [XXD07686.1]
GT99+GT102+GT103 (1): ACMYSN_23620 [XXD09030.1]
GT119 (2): ACMYSN_07885 (MrdB) [XXD10697.1]; ACMYSN_10910 (FtsW) [XXD11255.1]
GT120 (1): ACMYSN_13985 (WzyE) [XXD07278.1]
GT121 (1): ACMYSN_15530 [XXD07556.1]
PL1 (1): ACMYSN_23110 [XXD08938.1]
PL2 (1): ACMYSN_02300 [XXD09673.1]
PL9 (1): ACMYSN_14755 [XXD07417.1]
PL17 (1): ACMYSN_24065 [XXD09099.1]
PL22 (2): ACMYSN_19605 [XXD08300.1]; ACMYSN_19575 [XXD08294.1]
PL38 (2): ACMYSN_24095 [XXD11760.1]; ACMYSN_24070 [XXD09100.1]
CE4 (1): ACMYSN_05725 (PuuE) [XXD10306.1]
CE8 (2): ACMYSN_02980 [XXD09796.1]; ACMYSN_07335 [XXD10607.1]
CE9 (1): ACMYSN_07730 (NagA) [XXD10673.1]
CE11 (1): ACMYSN_10875 (LpxC) [XXD11248.1]
CBM34+GH13 (1): ACMYSN_09465 (MalZ) [XXD10993.1]
CBM41+CBM48+GH13 (1): ACMYSN_10540 (PulA) [XXD11185.1]
CBM48+GH13 (2): ACMYSN_16575 (GlgX) [XXD07744.1]; ACMYSN_16570 (GlgB) [XXD07743.1]
CBM50 (3): ACMYSN_20110 (NlpD) [XXD08391.1]; ACMYSN_24230 (MepM) [XXD09131.1]; ACMYSN_19140 (ActS) [XXD08216.1]

This is Klebsiella sp. R445.